L-methionine biosynthesis via de novo pathway in Trichoderma atroviride IMI 206040

Class: Amino-acid biosynthesis. Proteins placed by automatic annotation (unreviewed entries).

Sub-pathway: L-homoserine from L-aspartate
Step 2 of 3: aspartate-semialdehyde dehydrogenase (EC 1.2.1.11). Genes: TRIATDRAFT_300621 (G9NY64)
  L-aspartate 4-semialdehyde + phosphate + NADP(+) = 4-phospho-L-aspartate + NADPH + H(+) [RHEA:24284]
Step 3 of 3: homoserine dehydrogenase (EC 1.1.1.3). Genes: TRIATDRAFT_298415 (G9NMX9)
  L-homoserine + NADP(+) = L-aspartate 4-semialdehyde + NADPH + H(+) [RHEA:15761]

Not placed at a step:
Other members. Genes: TRIATDRAFT_136004 (G9P751)
